Homologous recombination - Thalassovita gelatinovora
KEGG pathway tgl03440
Organism: Thalassovita gelatinovora (Prokaryotes > Bacteria > Alphaproteobacteria > Thalassovita)
Projected from a reference pathway through KEGG orthologs, so not all of it need apply to this organism.
Class: Genetic Information Processing > Replication and repair

## Genes
* recJ (HFZ77_17540): single-stranded-DNA-specific exonuclease RecJ [K07462; EC 3.1.-.-]
* ssb (HFZ77_00260): single-stranded DNA-binding protein [K03111]
* recF (HFZ77_12025): DNA replication/repair protein RecF [K03629]
* recO (HFZ77_13780): DNA repair protein RecO [K03584]
* recR (HFZ77_13450): recombination protein RecR [K06187]
* recA (HFZ77_00235): recombinase RecA [K03553]
* polA (HFZ77_10250): DNA polymerase I [K02335; EC 2.7.7.7]
* ruvA (HFZ77_07570): Holliday junction branch migration protein RuvA [K03550]
* ruvB (HFZ77_07565): Holliday junction branch migration DNA helicase RuvB [K03551; EC 5.6.2.4]
* ruvC (HFZ77_07575): crossover junction endodeoxyribonuclease RuvC [K01159; EC 3.1.21.10]
* recG (HFZ77_01735): ATP-dependent DNA helicase RecG [K03655; EC 5.6.2.4]
* dnaE (HFZ77_17870): DNA polymerase III subunit alpha [K02337; EC 2.7.7.7]
* HFZ77_12030: DNA polymerase III subunit beta [K02338; EC 2.7.7.7]
* HFZ77_13460: DNA polymerase III subunit gamma/tau [K02343; EC 2.7.7.7]
* HFZ77_12750: DNA polymerase III subunit delta [K02340; EC 2.7.7.7]
* HFZ77_18515: DNA polymerase III subunit delta' [K02341; EC 2.7.7.7]
* HFZ77_00485: exonuclease [K02342; EC 2.7.7.7]
* HFZ77_01590: 3'-5' exonuclease [K02342; EC 2.7.7.7]
* dnaQ (HFZ77_11505): DNA polymerase III subunit epsilon [K02342; EC 2.7.7.7]
* HFZ77_17590: 3'-5' exonuclease [K02342; EC 2.7.7.7]
* HFZ77_02500: DNA polymerase III subunit chi [K02339; EC 2.7.7.7]
* HFZ77_17165: primosomal protein N' [K04066; EC 5.6.2.4]
